Iron-sulfur cluster biosynthesis in Candidatus Galacturonatibacter soehngenii

Class: Cofactor biosynthesis. Proteins placed by automatic annotation (unreviewed entries).

Member: cysteine desulfurase (EC 2.8.1.7). Genes: nifS (F7O84_02765, A0A7V7UCH0)
  (sulfur carrier)-H + L-cysteine = (sulfur carrier)-SH + L-alanine [RHEA:43892]
